Paraburkholderia_fungorum_MAG_01__testmultiplegenomes_RAST_fbamodel_SEED_model (TheMEMOLab/SalmonMicrobialGenomeAtlas_SMGA): Porphyrin and chlorophyll metabolism
Organism: Paraburkholderia fungorum
23 reactions and 15 genes.
The model file names no subsystems; reactions are grouped by the subsystem or pathway that their identifiers have in BiGG, VMH, KEGG or MetaCyc, so a group may be only a fragment of its pathway.

1. protoheme ferro lyase protoporphyrin forming, EC 4.99.1.1
   Protoporphyrin + Fe2+ <-> Heme + 2 H+  (cytosol_0)
   Genes: Paraburkholderia_fungorum_MAG_01__testmultiplegenomes.RAST.CDS.1986

2. protoheme IX farnesyltransferase, EC 2.5.1.-
   H2O + Heme + Farnesyldiphosphate -> PPi + H+ + hemeO  (cytosol_0)
   Genes: Paraburkholderia_fungorum_MAG_01__testmultiplegenomes.RAST.CDS.2357

3. Uroporphyrinogen I carboxy-lyase, EC 4.1.1.37
   4 H+ + UroporphyrinogenI -> 4 CO2 + CoproporphyrinogenI  (cytosol_0)
   Genes: Paraburkholderia_fungorum_MAG_01__testmultiplegenomes.RAST.CDS.1340

4. ATP:cob(I)yrinic acid-a,c-diamide Cobeta-adenosyltransferase, EC 2.5.1.17
   ATP + H+ + Cob(I)yrinate diamide -> Triphosphate + Adenosyl cobyrinate diamide  (cytosol_0)
   Genes: Paraburkholderia_fungorum_MAG_01__testmultiplegenomes.RAST.CDS.1999

5. adenosylcobyric acid synthase (glutamine-hydrolysing), EC 6.3.5.10
   4 H2O + 4 ATP + 4 L-Glutamine + Adenosyl cobyrinate diamide -> 4 ADP + 4 Phosphate + 4 L-Glutamate + 4 H+ + Adenosylcobyric acid  (cytosol_0)
   Genes: Paraburkholderia_fungorum_MAG_01__testmultiplegenomes.RAST.CDS.710

6. adenosylcobyric acid:(R)-1-aminopropan-2-yl phosphate ligase, EC 6.3.1.10
   ATP + (R)-1-Aminopropan-2-yl phosphate + Adenosylcobyric acid -> ADP + Phosphate + H+ + Adenosyl cobinamide phosphate  (cytosol_0)
   Genes: Paraburkholderia_fungorum_MAG_01__testmultiplegenomes.RAST.CDS.708

7. Adenosyl cobinamide phosphate guanyltransferase, EC 2.7.7.62
   GTP + Adenosyl cobinamide phosphate -> PPi + H+ + Adenosylcobinamide-GDP  (cytosol_0)
   Genes: Paraburkholderia_fungorum_MAG_01__testmultiplegenomes.RAST.CDS.709

8. Adenosylcobalamin 5'-phosphate synthase, EC 2.7.8.26
   alpha-Ribazole + Adenosylcobinamide-GDP <-> H+ + GMP + Calomide  (cytosol_0)
   Genes: Paraburkholderia_fungorum_MAG_01__testmultiplegenomes.RAST.CDS.703

9. adenosylcobyric acid:(R)-1-aminopropan-2-ol ligase (ADP-forming), EC 6.3.1.10
   ATP + 1-Aminopropan-2-ol + Adenosylcobyric acid -> ADP + Phosphate + H+ + Adenosyl cobinamide  (cytosol_0)
   Genes: Paraburkholderia_fungorum_MAG_01__testmultiplegenomes.RAST.CDS.708

10. Adenosyl cobinamide kinase, EC 2.7.1.156
   ATP + Adenosyl cobinamide -> ADP + H+ + Adenosyl cobinamide phosphate  (cytosol_0)
   Genes: Paraburkholderia_fungorum_MAG_01__testmultiplegenomes.RAST.CDS.709

11. rxn04413, EC 2.7.1.156
   GTP + Adenosyl cobinamide -> GDP + H+ + Adenosyl cobinamide phosphate  (cytosol_0)
   Genes: Paraburkholderia_fungorum_MAG_01__testmultiplegenomes.RAST.CDS.709

12. 5 aminolevulinate hydro lyase adding 5 aminolevulinate and cyclizing porphobilinogen forming, EC 4.2.1.24
   2 5-Aminolevulinate -> 2 H2O + H+ + Porphobilinogen  (cytosol_0)
   Genes: Paraburkholderia_fungorum_MAG_01__testmultiplegenomes.RAST.CDS.1644

13. porphobilinogen 4 2 carboxyethyl 3 carboxymethylpyrrol 2 ylmethyltransferase hydrolysing, EC 2.5.1.61, 4.3.1.8
   H2O + 4 Porphobilinogen -> 4 NH3 + Hydroxymethylbilane  (cytosol_0)
   Genes: Paraburkholderia_fungorum_MAG_01__testmultiplegenomes.RAST.CDS.775

14. Hydroxymethylbilane hydro-lyase(cyclizing), EC 4.2.1.75
   Hydroxymethylbilane <-> H2O + UroporphyrinogenIII  (cytosol_0)
   Genes: Paraburkholderia_fungorum_MAG_01__testmultiplegenomes.RAST.CDS.776

15. Uroporphyrinogen-III carboxy-lyase, EC 4.1.1.37
   4 H+ + UroporphyrinogenIII -> 4 CO2 + CoproporphyrinogenIII  (cytosol_0)
   Genes: Paraburkholderia_fungorum_MAG_01__testmultiplegenomes.RAST.CDS.1340

16. L-threonine-O-3-phosphate carboxy-lyase, EC 4.1.1.81
   H+ + L-Threonine phosphate -> CO2 + (R)-1-Aminopropan-2-yl phosphate  (cytosol_0)
   Genes: Paraburkholderia_fungorum_MAG_01__testmultiplegenomes.RAST.CDS.707

17. ATP:cobinamide Cobeta-adenosyltransferase, EC 2.5.1.17
   ATP + H+ + Cobinamide -> Triphosphate + Adenosyl cobinamide  (cytosol_0)
   Genes: Paraburkholderia_fungorum_MAG_01__testmultiplegenomes.RAST.CDS.1999 or Paraburkholderia_fungorum_MAG_01__testmultiplegenomes.RAST.CDS.1999

18. ATP:cob(I)alamin Co-beta-adenosyltransferase, EC 2.5.1.17
   ATP + Cbl -> Calomide + Triphosphate  (cytosol_0)
   Genes: Paraburkholderia_fungorum_MAG_01__testmultiplegenomes.RAST.CDS.1999

19. Nicotinate nucleotide dimethylbenzimidazole phospho D ribosyltransferase, EC 2.4.2.21
   Nicotinate ribonucleotide + Dimethylbenzimidazole <-> H+ + Niacin + alpha-Ribazole 5'-phosphate  (cytosol_0)
   Genes: Paraburkholderia_fungorum_MAG_01__testmultiplegenomes.RAST.CDS.702

20. alpha-ribazole 5-phosphate phosphatase, EC 3.1.3.73
   H2O + alpha-Ribazole 5'-phosphate -> Phosphate + alpha-Ribazole  (cytosol_0)
   Genes: Paraburkholderia_fungorum_MAG_01__testmultiplegenomes.RAST.CDS.704

21. S-Adenosyl-L-methionine:uroporphyrin-III C-methyltransferase, EC 1.3.1.76
   Precorrin 2 + NAD -> NADH + 2 H+ + Sirohydrochlorin  (cytosol_0)
   Genes: unknown gene

22. sirohydrochlorin cobalt-lyase, EC 4.99.1.3
   Co2+ + Sirohydrochlorin <-> 2 H+ + Cobalt-precorrin 2  (cytosol_0)
   Genes: Paraburkholderia_fungorum_MAG_01__testmultiplegenomes.RAST.CDS.684

23. S-Adenosyl-L-methionine:uroporphyrin-III C-methyltransferase, EC 4.99.1.4
   Fe2+ + Sirohydrochlorin -> Siroheme + 2 H+  (cytosol_0)
   Genes: unknown gene

Genes: Paraburkholderia_fungorum_MAG_01__testmultiplegenomes.RAST.CDS.1986, Paraburkholderia_fungorum_MAG_01__testmultiplegenomes.RAST.CDS.1340, Paraburkholderia_fungorum_MAG_01__testmultiplegenomes.RAST.CDS.708, Paraburkholderia_fungorum_MAG_01__testmultiplegenomes.RAST.CDS.775, Paraburkholderia_fungorum_MAG_01__testmultiplegenomes.RAST.CDS.776, Paraburkholderia_fungorum_MAG_01__testmultiplegenomes.RAST.CDS.1999, Paraburkholderia_fungorum_MAG_01__testmultiplegenomes.RAST.CDS.2357, Paraburkholderia_fungorum_MAG_01__testmultiplegenomes.RAST.CDS.1644, Paraburkholderia_fungorum_MAG_01__testmultiplegenomes.RAST.CDS.707, Paraburkholderia_fungorum_MAG_01__testmultiplegenomes.RAST.CDS.709, Paraburkholderia_fungorum_MAG_01__testmultiplegenomes.RAST.CDS.710, Paraburkholderia_fungorum_MAG_01__testmultiplegenomes.RAST.CDS.684, Paraburkholderia_fungorum_MAG_01__testmultiplegenomes.RAST.CDS.704, Paraburkholderia_fungorum_MAG_01__testmultiplegenomes.RAST.CDS.703, Paraburkholderia_fungorum_MAG_01__testmultiplegenomes.RAST.CDS.702